Terpenoid backbone biosynthesis - Desulforamulus ruminis
KEGG pathway dru00900
Organism: Desulforamulus ruminis (Prokaryotes > Bacteria > Clostridia > Desulforamulus)
Projected from a reference pathway through KEGG orthologs, so not all of it need apply to this organism.
Class: Metabolism > Metabolism of terpenoids and polyketides

[C5 isoprenoid biosynthesis, non-mevalonate pathway (module M00096, complete in this genome)]
(1) D-Glyceraldehyde 3-phosphate + Pyruvate <=> 1-Deoxy-D-xylulose 5-phosphate. Pyruvate + D-Glyceraldehyde 3-phosphate <=> 1-Deoxy-D-xylulose 5-phosphate + CO2 (R05636, EC 2.2.1.7). Catalysed by 1-deoxy-D-xylulose-5-phosphate synthase: Desru_3068.
(2) 1-Deoxy-D-xylulose 5-phosphate => 2-C-Methyl-D-erythritol 4-phosphate. 2-C-Methyl-D-erythritol 4-phosphate + NADP+ <=> 1-Deoxy-D-xylulose 5-phosphate + NADPH + H+ (R05688, EC 1.1.1.267). Catalysed by 1-deoxy-D-xylulose-5-phosphate reductoisomerase: Desru_1878.
(3) 2-C-Methyl-D-erythritol 4-phosphate => 4-(Cytidine 5'-diphospho)-2-C-methyl-D-erythritol. 2-C-Methyl-D-erythritol 4-phosphate + CTP <=> 4-(Cytidine 5'-diphospho)-2-C-methyl-D-erythritol + Diphosphate (R05633, EC 2.7.7.60). Catalysed by 2-C-methyl-D-erythritol 4-phosphate cytidylyltransferase: Desru_0269.
(4) 4-(Cytidine 5'-diphospho)-2-C-methyl-D-erythritol => 2-Phospho-4-(cytidine 5'-diphospho)-2-C-methyl-D-erythritol. 4-(Cytidine 5'-diphospho)-2-C-methyl-D-erythritol + ATP <=> 2-Phospho-4-(cytidine 5'-diphospho)-2-C-methyl-D-erythritol + ADP (R05634, EC 2.7.1.148). Catalysed by 4-diphosphocytidyl-2-C-methyl-D-erythritol kinase: Desru_0163.
(5) 2-Phospho-4-(cytidine 5'-diphospho)-2-C-methyl-D-erythritol => 2-C-Methyl-D-erythritol 2,4-cyclodiphosphate. 2-Phospho-4-(cytidine 5'-diphospho)-2-C-methyl-D-erythritol <=> 2-C-Methyl-D-erythritol 2,4-cyclodiphosphate + CMP (R05637, EC 4.6.1.12). Catalysed by 2-C-methyl-D-erythritol 2,4-cyclodiphosphate synthase: Desru_0270.
(6) 2-C-Methyl-D-erythritol 2,4-cyclodiphosphate => 1-Hydroxy-2-methyl-2-butenyl 4-diphosphate. 2-C-Methyl-D-erythritol 2,4-cyclodiphosphate + 2 Reduced ferredoxin <=> 1-Hydroxy-2-methyl-2-butenyl 4-diphosphate + H2O + 2 Oxidized ferredoxin (R08689, EC 1.17.7.1). Catalysed by (E)-4-hydroxy-3-methylbut-2-enyl-diphosphate synthase: Desru_1880. Alternatively: 1-Hydroxy-2-methyl-2-butenyl 4-diphosphate + H2O + Oxidized flavodoxin <=> 2-C-Methyl-D-erythritol 2,4-cyclodiphosphate + Reduced flavodoxin (R10859, EC 1.17.7.3). Catalysed by (E)-4-hydroxy-3-methylbut-2-enyl-diphosphate synthase: Desru_1880.
(7) 1-Hydroxy-2-methyl-2-butenyl 4-diphosphate => Isopentenyl diphosphate. Reaction R05884. No gene is listed for this step.
(8) Isopentenyl diphosphate <=> Dimethylallyl diphosphate (R01123, EC 5.3.3.2). Catalysed by isopentenyl-diphosphate Delta-isomerase: Desru_3420.

[C10-C20 isoprenoid biosynthesis, bacteria (module M00364, complete in this genome)]
(1) Dimethylallyl diphosphate + Isopentenyl diphosphate => Geranyl diphosphate. Dimethylallyl diphosphate + Isopentenyl diphosphate <=> Diphosphate + Geranyl diphosphate (R01658, EC 2.5.1.1). Catalysed by geranylgeranyl diphosphate synthase, type II: Desru_3070.
(2) Geranyl diphosphate + Isopentenyl diphosphate => trans,trans-Farnesyl diphosphate. Geranyl diphosphate + Isopentenyl diphosphate <=> Diphosphate + trans,trans-Farnesyl diphosphate (R02003, EC 2.5.1.10). Catalysed by geranylgeranyl diphosphate synthase, type II: Desru_3070.
(3) trans,trans-Farnesyl diphosphate + Isopentenyl diphosphate => Geranylgeranyl diphosphate. trans,trans-Farnesyl diphosphate + Isopentenyl diphosphate <=> Diphosphate + Geranylgeranyl diphosphate (R02061, EC 2.5.1.29). Catalysed by geranylgeranyl diphosphate synthase, type II: Desru_3070.

[Further reactions]
  trans-Anhydromevalonate 5-phosphate => Isopentenyl phosphate. trans-Anhydromevalonate 5-phosphate <=> Isopentenyl phosphate + CO2 (R12895, EC 4.1.1.126). Catalysed by flavin prenyltransferase: Desru_1156.
  trans,trans-Farnesyl diphosphate => di-trans,poly-cis-Undecaprenyl diphosphate. trans,trans-Farnesyl diphosphate + 8 Isopentenyl diphosphate <=> di-trans,poly-cis-Undecaprenyl diphosphate + 8 Diphosphate (R06447, EC 2.5.1.31). Catalysed by undecaprenyl diphosphate synthase: Desru_1875, Desru_2594.
  trans,trans-Farnesyl diphosphate => all-trans-Heptaprenyl diphosphate. trans,trans-Farnesyl diphosphate + 4 Isopentenyl diphosphate <=> all-trans-Heptaprenyl diphosphate + 4 Diphosphate (R09247, EC 2.5.1.30). Catalysed by heptaprenyl diphosphate synthase component 2: Desru_1618.
  trans,trans-Farnesyl diphosphate => all-trans-Octaprenyl diphosphate. trans,trans-Farnesyl diphosphate + 5 Isopentenyl diphosphate <=> all-trans-Octaprenyl diphosphate + 5 Diphosphate (R09248, EC 2.5.1.90). Catalysed by octaprenyl-diphosphate synthase: Desru_1557.

[Modules complete in this genome]
  C10-C20 isoprenoid biosynthesis, bacteria (M00364)
  C5 isoprenoid biosynthesis, non-mevalonate pathway (M00096)
